Organism: Bacillus yapensis. Proteins placed by automatic annotation (unreviewed entries).

Other members. Genes: EKG37_17615 (A0A431VY20)

Pathway: methylamine degradation (one-carbon metabolism) in Bacillus yapensis.
